Tryptophan metabolism in Proteus vulgaris KCTC 2579
Subsystem of AGORA2 Proteus vulgaris KCTC 2579, a genome-scale metabolic model of Proteus vulgaris KCTC 2579, version 2.01. It holds 10 reactions and 8 genes.
Reactions are grouped by the subsystem they have in other AGORA2 strains.

1. Acetyl Coenzyme A C-Acetyltransferase, EC 2.3.1.9
   2 Acetyl-CoA <-> Acetoacetyl-CoA + CoA  (cytoplasm)
   Genes: Proteus_vulgaris_KCTC_2579__.RAST.CDS.114 or Proteus_vulgaris_KCTC_2579__.RAST.CDS.114

2. anthranilate synthase, EC 4.1.3.27
   chorismate + L-glutamine -> anthranilate + L-glutamate + H+ + Pyruvate  (cytoplasm)
   Genes: Proteus_vulgaris_KCTC_2579__.RAST.CDS.874 and Proteus_vulgaris_KCTC_2579__.RAST.CDS.873

3. anthranilate phosphoribosyltransferase, EC 2.4.2.18
   anthranilate + 5-Phospho-alpha-D-ribose 1-diphosphate -> Diphosphate + N-(5-Phospho-D-ribosyl)anthranilate  (cytoplasm)
   Genes: Proteus_vulgaris_KCTC_2579__.RAST.CDS.875

4. phosphoribosylanthranilate isomerase, EC 5.3.1.24
   N-(5-Phospho-D-ribosyl)anthranilate <-> 1-(2-Carboxyphenylamino)-1-deoxy-D-ribulose 5-phosphate  (cytoplasm)
   Genes: Proteus_vulgaris_KCTC_2579__.RAST.CDS.876

5. indole-3-glycerol-phosphate synthase, EC 4.1.1.48
   1-(2-Carboxyphenylamino)-1-deoxy-D-ribulose 5-phosphate + H+ -> C-(3-Indolyl)-glycerol 3-phosphate + CO2 + H2O  (cytoplasm)
   Genes: Proteus_vulgaris_KCTC_2579__.RAST.CDS.876

6. tryptophan synthase (indoleglycerol phosphate), EC 4.2.1.20
   C-(3-Indolyl)-glycerol 3-phosphate + L-serine -> Glyceraldehyde 3-phosphate + H2O + L-tryptophan  (cytoplasm)
   Genes: Proteus_vulgaris_KCTC_2579__.RAST.CDS.877 and Proteus_vulgaris_KCTC_2579__.RAST.CDS.878

7. (1S,2R)-1-C-(indol-3-yl)glycerol 3-phosphate, EC 4.2.1.20
   C-(3-Indolyl)-glycerol 3-phosphate <-> Glyceraldehyde 3-phosphate + Indole  (cytoplasm)
   Genes: Proteus_vulgaris_KCTC_2579__.RAST.CDS.877 and Proteus_vulgaris_KCTC_2579__.RAST.CDS.878

8. tryptophan synthase (indole), EC 4.2.1.122, 4.2.1.20
   Indole + L-serine -> H2O + L-tryptophan  (cytoplasm)
   Genes: Proteus_vulgaris_KCTC_2579__.RAST.CDS.878 and Proteus_vulgaris_KCTC_2579__.RAST.CDS.877

9. Tryptophanase (L-tryptophan) irreversible
   H2O + L-tryptophan -> Indole + Ammonium + Pyruvate  (cytoplasm)
   Genes: Proteus_vulgaris_KCTC_2579__.RAST.CDS.1663

10. anthranilate synthase 2, EC 4.1.3.27
   chorismate + Ammonium -> anthranilate + H2O + H+ + Pyruvate  (cytoplasm)
   Genes: Proteus_vulgaris_KCTC_2579__.RAST.CDS.874 and Proteus_vulgaris_KCTC_2579__.RAST.CDS.873